L-isoleucine biosynthesis in Gimesia alba

Class: Amino-acid biosynthesis. Proteins placed by automatic annotation (unreviewed entries).

Sub-pathway: 2-oxobutanoate from pyruvate
Step 1 of 3: (R)-citramalate synthase (EC 2.3.3.21). Genes: leuA_1 (Pan241w_21260, A0A517RDT8)
  pyruvate + acetyl-CoA + H2O = (3R)-citramalate + CoA + H(+) [RHEA:19045]

Sub-pathway: L-isoleucine from 2-oxobutanoate
Step 1 of 4: acetolactate synthase (EC 2.2.1.6). Genes: ilvH (Pan241w_30650, A0A517RGI3), ilvG (Pan241w_57120, A0A517RNX5)
  2 pyruvate + H(+) = (2S)-2-acetolactate + CO2 [RHEA:25249]
Step 2 of 4: ketol-acid reductoisomerase (NADP(+)) (EC 1.1.1.86); ketol-acid reductoisomerase [NAD(P)(+)] (EC 1.1.1.383). Genes: ilvC (Pan241w_30660, A0A517RGG7)
  (2R)-2,3-dihydroxy-3-methylbutanoate + NADP(+) = (2S)-2-acetolactate + NADPH + H(+) [RHEA:22068]
  (2R,3R)-2,3-dihydroxy-3-methylpentanoate + NADP(+) = (S)-2-ethyl-2-hydroxy-3-oxobutanoate + NADPH + H(+) [RHEA:13493]
Step 3 of 4: dihydroxy-acid dehydratase (EC 4.2.1.9). Genes: ilvD_2 (Pan241w_55250, A0A517RNE9)
  (2R,3R)-2,3-dihydroxy-3-methylpentanoate = (S)-3-methyl-2-oxopentanoate + H2O [RHEA:27694]
  (2R)-2,3-dihydroxy-3-methylbutanoate = 3-methyl-2-oxobutanoate + H2O [RHEA:24809]
Step 4 of 4: branched-chain-amino-acid transaminase (EC 2.6.1.42). Genes: ilvE_1 (Pan241w_02670, A0A517R8N3)
  L-isoleucine + 2-oxoglutarate = (S)-3-methyl-2-oxopentanoate + L-glutamate [RHEA:24801]
  L-leucine + 2-oxoglutarate = 4-methyl-2-oxopentanoate + L-glutamate [RHEA:18321]
  L-valine + 2-oxoglutarate = 3-methyl-2-oxobutanoate + L-glutamate [RHEA:24813]
